One subsystem of EMBL GEMs Solemya elarraichensis gill symbiont, a genome-scale metabolic model of Solemya elarraichensis gill symbiont: 5 reactions and 3 genes.
The model file names no subsystems; reactions are grouped by the subsystem or pathway that their identifiers have in BiGG, VMH, KEGG or MetaCyc, so a group may be only a fragment of its pathway.

1. Nicotinate-mononucleotide adenylyltransferase, EC 6.3.5.1
   ATP + Deamino-NAD+ + L-Glutamine + H2O => AMP + L-Glutamate + H+ + Nicotinamide adenine dinucleotide + Diphosphate  (cytosol)
   Genes: WP_078486672.1

2. Nicotinamide ribonucleotide phosphohydrolase, EC 3.1.3.5
   H2O + NMN => Phosphate + N Ribosylnicotinamide C11H15N2O5  (cytosol)
   Genes: WP_078486384.1 or WP_078487269.1

3. Purine nucleoside phosphorylase, EC 2.4.2.1
   Phosphate + N Ribosylnicotinamide C11H15N2O5 <=> H+ + Nicotinamide + Alpha-D-Ribose 1-phosphate  (cytosol)

4. Nucleotide phosphatase, EC 2.4.2.1
   H+ + Nicotinate + Alpha-D-Ribose 1-phosphate => Phosphate + Nicotinate D-ribonucleoside  (cytosol)

5. Nicotinate D-ribonucleotide synthase (ATP), EC 2.7.1.173
   ATP + Nicotinate D-ribonucleoside => ADP + H+ + Nicotinate D-ribonucleotide  (cytosol)
   Genes: WP_078486384.1 or WP_078487269.1

Genes: WP_078486672.1, WP_078486384.1, WP_078487269.1

Subsystem: NAD Metabolism